Myo-inositol biosynthesis in Paxillus rubicundulus Ve08.2h10

Class: Polyol metabolism. Proteins placed by automatic annotation (unreviewed entries).

Sub-pathway: myo-inositol from D-glucose 6-phosphate
Step 1 of 2: inositol-3-phosphate synthase (EC 5.5.1.4). Genes: PAXRUDRAFT_829267 (A0A0D0DN01)
  D-glucose 6-phosphate = 1D-myo-inositol 3-phosphate [RHEA:10716]
Step 2 of 2: inositol-phosphate phosphatase (EC 3.1.3.25). Genes: PAXRUDRAFT_129061 (A0A0D0DP59)
  a myo-inositol phosphate + H2O = myo-inositol + phosphate [RHEA:24056]
